# RNA processing > organelle machinery > pre-mRNA splicing > plastidial RNA splicing > group-II intron splicing > RNA helicase (ISE2)

Organism: Vanilla planifolia
Source: MapMan bin assignment (PLAZA 5.0)

Genes assigned to this bin (1):
- HPP92_010802

Identifier: 16.11.4.1.1.3
Parent bin: RNA processing > organelle machinery > pre-mRNA splicing > plastidial RNA splicing > group-II intron splicing
